# Coenzyme metabolism > iron-sulfur cluster assembly machinery > mitochondrial ISC system > assembly phase > frataxin

Organism: Vaccinium macrocarpon
Source: MapMan bin assignment (PLAZA 5.0)

Genes assigned to this bin (1):
- vmacro15799

Identifier: 7.11.2.1.3
Parent bin: Coenzyme metabolism > iron-sulfur cluster assembly machinery > mitochondrial ISC system > assembly phase
